Protein degradation > peptidase families > serine-type peptidase activities > chloroplast Clp-type protease complex > ClpR non-proteolytic core component
Galdieria sulphuraria, MapMan bin assignment (Mercator4 X4, Ensembl Plants 39)

Identifier: 19.5.2.5.2
Parent bin: Protein degradation > peptidase families > serine-type peptidase activities > chloroplast Clp-type protease complex

Genes assigned to this bin (1):
- Gasu_05450 (ATP-dependent Clp protease, protease subunit)
